Polypeptide chain elongation in Pseudoruegeria aquimaris

Class: Protein biosynthesis. Proteins placed by automatic annotation (unreviewed entries).

Other members. Genes: efp (PSA7680_03009, A0A1Y5T785)
